Glycolysis in Enteroscipio rubneri

Class: Carbohydrate degradation. Proteins placed by automatic annotation (unreviewed entries).

Sub-pathway: D-glyceraldehyde 3-phosphate from glycerone phosphate
Step 1 of 1: triose-phosphate isomerase (EC 5.3.1.1). Genes: tpiA (C2L71_03305, A0A2K2UDR9)
  D-glyceraldehyde 3-phosphate = dihydroxyacetone phosphate [RHEA:18585]

Sub-pathway: pyruvate from D-glyceraldehyde 3-phosphate
Step 2 of 5: phosphoglycerate kinase (EC 2.7.2.3). Genes: pgk (C2L71_03300, A0A2K2UDH3)
  (2R)-3-phosphoglycerate + ATP = (2R)-3-phospho-glyceroyl phosphate + ADP [RHEA:14801]
Step 3 of 5: phosphoglycerate mutase (2,3-diphosphoglycerate-dependent) (EC 5.4.2.11); phosphoglycerate mutase (2,3-diphosphoglycerate-independent) (EC 5.4.2.12). Genes: gpmI (C2L71_03310, A0A2K2UD95)
  (2R)-2-phosphoglycerate = (2R)-3-phosphoglycerate [RHEA:15901]
Step 4 of 5: phosphopyruvate hydratase (EC 4.2.1.11). Genes: eno (C2L71_00435, A0A2K2UDW4)
  (2R)-2-phosphoglycerate = phosphoenolpyruvate + H2O [RHEA:10164]
